Pathway: Mycolic acid biosynthesis - Maioricimonas rarisocia
KEGG pathway mri00074
Organism: Maioricimonas rarisocia (Prokaryotes > Bacteria > Planctomycetota > Maioricimonas)
Derived from the reference map by orthology, which does not show that the pathway is active here.
Class: Metabolism > Lipid metabolism

[Reactions]
* Malonyl-CoA + Acyl-carrier protein => Malonyl-[acyl-carrier protein]. Malonyl-CoA + Acyl-carrier protein <=> CoA + Malonyl-[acyl-carrier protein] (R01626, EC 2.3.1.39). Catalysed by [acyl-carrier-protein] S-malonyltransferase: fabD (Mal4_22480).
* Apo-[acyl-carrier protein] => Acyl-carrier protein. CoA + Apo-[acyl-carrier protein] <=> Adenosine 3',5'-bisphosphate + Acyl-carrier protein (R01625, EC 2.7.8.7). Catalysed by holo-[acyl-carrier protein] synthase: acpS (Mal4_57690).

[Other genes on the map]
* acpP_1 (Mal4_09350): Acyl carrier protein [K02078]
* acpP_2 (Mal4_26180): Acyl carrier protein [K02078]
* acpP_3 (Mal4_40720): Acyl carrier protein [K02078]
